# Cell wall organisation > lignin > monolignol biosynthesis

Organism: Digitaria exilis
Source: MapMan bin assignment (PLAZA 5.0)

Cell wall organisation > lignin > monolignol biosynthesis > hydroxycinnamoyl-CoA:quinate/shikimate O-hydroxycinnamoyltransferase (HCT) (2):
Dexi1B01G0018910, Dexi7B01G0012300

Cell wall organisation > lignin > monolignol biosynthesis > Cyt-P450 hydroxylase electron supply (6):
- Dexi2A01G0025900
- Dexi2B01G0024500
- Dexi6A01G0009050
- Dexi6B01G0007790
- Dexi7A01G0021380
- Dexi7B01G0022060

Cell wall organisation > lignin > monolignol biosynthesis > p-coumaroyl shikimate/quinate 3'-hydroxylase (C3'H) (4):
Dexi2B01G0026190, Dexi3B01G0020680, Dexi5B01G0030250, Dexi3A01G0020060

Cell wall organisation > lignin > monolignol biosynthesis > caffeoyl shikimate esterase (CSE) (2):
- Dexi1A01G0008730
- Dexi1B01G0008560

Cell wall organisation > lignin > monolignol biosynthesis > caffeoyl-CoA 3-O-methyltransferase (CCoA-OMT) (7):
Dexi4B01G0006000, Dexi6A01G0017280, Dexi6A01G0017290, Dexi6B01G0015870, Dexi6B01G0015880, Dexi9A01G0016920, Dexi9B01G0011320

Cell wall organisation > lignin > monolignol biosynthesis > cinnamoyl-CoA reductase (CCR) (17):
- Dexi1A01G0006580
- Dexi1A01G0031010
- Dexi1B01G0006220
- Dexi1B01G0030040
- Dexi2A01G0011710
- Dexi2B01G0011020
- Dexi4A01G0006220
- Dexi4B01G0004630
- Dexi6A01G0009890
- Dexi6A01G0013060
- Dexi6A01G0014770
- Dexi6B01G0008790
- Dexi6B01G0011250
- Dexi6B01G0013080
- Dexi7A01G0010170
- Dexi8A01G0012700
- DexiUA01G0017710

Cell wall organisation > lignin > monolignol biosynthesis > ferulate 5-hydroxylase (F5H) (3):
Dexi9B01G0022660 Dexi9A01G0023260 Dexi9B01G0017940

Cell wall organisation > lignin > monolignol biosynthesis > caffeic acid O-methyltransferase (COMT) (2):
- Dexi6A01G0004700
- Dexi6B01G0004360

Cell wall organisation > lignin > monolignol biosynthesis > cinnamyl-alcohol dehydrogenase (2):
Dexi1B01G0006810 Dexi1A01G0007090

Cell wall organisation > lignin > monolignol biosynthesis > Cyt-P450 hydroxylase scaffold protein (MSBP) (9):
- Dexi1A01G0021640
- Dexi1A01G0029940
- Dexi1B01G0020230
- Dexi9A01G0019040
- Dexi9A01G0019050
- Dexi9A01G0037330
- Dexi9B01G0018560
- Dexi9B01G0018570
- Dexi9B01G0036110

Identifier: 21.6.1
Parent bin: Cell wall organisation > lignin
Child terms with annotated genes: Cell wall organisation > lignin > monolignol biosynthesis > hydroxycinnamoyl-CoA:quinate/shikimate O-hydroxycinnamoyltransferase (HCT) (2); Cell wall organisation > lignin > monolignol biosynthesis > Cyt-P450 hydroxylase electron supply (6); Cell wall organisation > lignin > monolignol biosynthesis > p-coumaroyl shikimate/quinate 3'-hydroxylase (C3'H) (4); Cell wall organisation > lignin > monolignol biosynthesis > caffeoyl shikimate esterase (CSE) (2); Cell wall organisation > lignin > monolignol biosynthesis > caffeoyl-CoA 3-O-methyltransferase (CCoA-OMT) (7); Cell wall organisation > lignin > monolignol biosynthesis > cinnamoyl-CoA reductase (CCR) (17); Cell wall organisation > lignin > monolignol biosynthesis > ferulate 5-hydroxylase (F5H) (3); Cell wall organisation > lignin > monolignol biosynthesis > caffeic acid O-methyltransferase (COMT) (2); Cell wall organisation > lignin > monolignol biosynthesis > cinnamyl-alcohol dehydrogenase (2); Cell wall organisation > lignin > monolignol biosynthesis > Cyt-P450 hydroxylase scaffold protein (MSBP) (9)
